# Multi-process regulation > phosphoinositide signalling > phosphoinositide homeostasis > phosphatidylinositol 4-kinase activities > phosphatidylinositol 4-kinase (PI4K-alpha) complex

Organism: Solanum tuberosum
Source: MapMan bin assignment (Mercator4 v7, UniTato)

Multi-process regulation > phosphoinositide signalling > phosphoinositide homeostasis > phosphatidylinositol 4-kinase activities > phosphatidylinositol 4-kinase (PI4K-alpha) complex > component *(EFOP) (5):
Soltu.DM.01G027220, Soltu.DM.01G027240, Soltu.DM.01G040280, Soltu.DM.04G010620, Soltu.DM.11G016840

27 > 6 > 2 > 3 > 1 > 1 (1):
- Soltu.DM.11G016350

Multi-process regulation > phosphoinositide signalling > phosphoinositide homeostasis > phosphatidylinositol 4-kinase activities > phosphatidylinositol 4-kinase (PI4K-alpha) complex > component *(NPG) (5):
Soltu.DM.09G021670 Soltu.DM.04G032590 Soltu.DM.06G001950 Soltu.DM.06G025010 Soltu.DM.06G014500

Multi-process regulation > phosphoinositide signalling > phosphoinositide homeostasis > phosphatidylinositol 4-kinase activities > phosphatidylinositol 4-kinase (PI4K-alpha) complex > component *(HYC) (2):
Soltu.DM.11G004590, Soltu.DM.10G012590

Identifier: 27.6.2.3.1
Parent bin: Multi-process regulation > phosphoinositide signalling > phosphoinositide homeostasis > phosphatidylinositol 4-kinase activities
Child terms with annotated genes: Multi-process regulation > phosphoinositide signalling > phosphoinositide homeostasis > phosphatidylinositol 4-kinase activities > phosphatidylinositol 4-kinase (PI4K-alpha) complex > component *(EFOP) (5); 27 > 6 > 2 > 3 > 1 > 1 (1); Multi-process regulation > phosphoinositide signalling > phosphoinositide homeostasis > phosphatidylinositol 4-kinase activities > phosphatidylinositol 4-kinase (PI4K-alpha) complex > component *(NPG) (5); Multi-process regulation > phosphoinositide signalling > phosphoinositide homeostasis > phosphatidylinositol 4-kinase activities > phosphatidylinositol 4-kinase (PI4K-alpha) complex > component *(HYC) (2)
